# Cell wall organisation > cell wall proteins > hydroxyproline-rich glycoprotein activities > arabinogalactan-protein activities > arabinogalactan protein glycosylation > hydroxyproline O-galactosyltransferase (GALT)

Organism: Cucumis sativus L.
Source: MapMan bin assignment (PLAZA 5.0)

Genes assigned to this bin (4):
CsaV3_6G052080, CsaV3_1G008060, CsaV3_5G032120, CsaV3_3G015390

Identifier: 21.4.1.1.5.1
Parent bin: Cell wall organisation > cell wall proteins > hydroxyproline-rich glycoprotein activities > arabinogalactan-protein activities > arabinogalactan protein glycosylation
